PpGpp biosynthesis in Cellulosimicrobium protaetiae

Class: Purine metabolism. Proteins placed by automatic annotation (unreviewed entries).

Sub-pathway: ppGpp from GTP
Step 1 of 2: GTP diphosphokinase (EC 2.7.6.5). Genes: FIC82_012435 (A0A6M5UIC4)
  GTP + ATP = guanosine 3'-diphosphate 5'-triphosphate + AMP [RHEA:22088]
